# Enzyme classification > EC_3 hydrolases > EC_3 > 1 hydrolase acting on ester bond

Organism: Galdieria sulphuraria
Source: MapMan bin assignment (Mercator4 X4, Ensembl Plants 39)

Genes assigned to this bin (15):
Gasu_44800 Gasu_02220 Gasu_56940 Gasu_08850 Gasu_22550 Gasu_28050 Gasu_14520 Gasu_21730 Gasu_32740 Gasu_58570 Gasu_28930 Gasu_57760 Gasu_30540 Gasu_21770 Gasu_44130

Identifier: 50.3.1
Parent bin: Enzyme classification > EC_3 hydrolases
